Pathway: Two-component system - Chlorobaculum limnaeum
KEGG pathway clz02020
Organism: Chlorobaculum limnaeum (Prokaryotes > Bacteria > Chlorobiota > Chlorobaculum)
Genes are placed on KEGG's reference pathway by orthology. The organism may not use every step.
Class: Environmental Information Processing > Signal transduction

Interactions and regulation (reference wiring, genes placed by orthology)
Key: -> activation, -| inhibition, => induced expression, =| repressed expression, --- binding, -+- dissociation, ..> indirect effect, -/- lost interaction, ... state change.
Orthophosphate is linked to BIU88_07755 [phoR] (relation type not given)
BIU88_07755 [phoR] -> BIU88_07760 [phoB] (phosphorylation)
Copper is linked to BIU88_09180 [cusS] (relation type not given)
BIU88_09180 [cusS] -> BIU88_09175 [cusR] (phosphorylation)
CAI-1 is linked to BIU88_03990 [cqsS] (relation type not given)

Genes
BIU88_07755: PAS domain-containing sensor histidine kinase [K07636; EC 2.7.13.3]
BIU88_07760: DNA-binding response regulator [K07657]
BIU88_06565: phosphate-binding protein [K02040]
BIU88_06570: phosphate-binding protein [K02040]
BIU88_02140: hypothetical protein [K07660]
BIU88_03455: protease [K04771; EC 3.4.21.107]
BIU88_09180: two-component sensor histidine kinase [K07644; EC 2.7.13.3]
BIU88_09175: DNA-binding response regulator [K07665]
BIU88_11670: hypothetical protein [K07773]
BIU88_12795: chromosomal replication initiation protein DnaA [K02313]
BIU88_00245: transcriptional regulator [K04751]
BIU88_03685: glutamine synthetase [K01915; EC 6.3.1.2]
BIU88_03130: sigma-54-dependent Fis family transcriptional regulator [K02584]
BIU88_05120: RNA polymerase sigma-54 factor [K03092]
BIU88_07240: uptake hydrogenase small subunit [K06282; EC 1.12.99.6]
BIU88_07235: hydrogenase [K06281; EC 1.12.99.6]
BIU88_07230: Ni/Fe-hydrogenase, b-type cytochrome subunit [K03620]
BIU88_09225: chemotaxis protein CheB [K13924; EC 2.1.1.80, 3.1.1.61]
BIU88_02215: hybrid sensor histidine kinase/response regulator [K13587; EC 2.7.13.3]
BIU88_03505: hypothetical protein [K13587; EC 2.7.13.3]
BIU88_03780: histidine kinase [K13587; EC 2.7.13.3]
BIU88_03910: hypothetical protein [K13587; EC 2.7.13.3]
BIU88_04300: hypothetical protein [K13587; EC 2.7.13.3]
BIU88_04470: hypothetical protein [K13587; EC 2.7.13.3]
BIU88_09230: hypothetical protein [K13587; EC 2.7.13.3]
BIU88_03990: hybrid sensor histidine kinase/response regulator [K10916; EC 2.7.13.3, 3.1.3.-]
BIU88_10865: cytochrome C [K08738]
BIU88_01890: cytochrome C oxidase Cbb3 [K00404; EC 7.1.1.9]
BIU88_01885: cytochrome-c oxidase, cbb3-type subunit II [K00405]
BIU88_01880: cytochrome C [K00406]
BIU88_01845: cytochrome D ubiquinol oxidase subunit I [K00425; EC 7.1.1.7]
BIU88_01840: cytochrome d ubiquinol oxidase subunit II [K00426; EC 7.1.1.7]
BIU88_04035: transporter [K12340]
BIU88_09805: transporter [K12340]
BIU88_00070: transporter [K12340]
BIU88_08575: sugar transporter [K01991]
BIU88_02835: protein-tyrosine-phosphatase [K25307; EC 3.1.3.48]
